Organism: Rhodotorula graminis WP1. Proteins placed by automatic annotation (unreviewed entries).

Sub-pathway: dimethylallyl diphosphate from isopentenyl diphosphate
Step 1 of 1: isopentenyl-diphosphate Delta-isomerase (EC 5.3.3.2). Genes: RHOBADRAFT_44881 (A0A194S1H2)
  isopentenyl diphosphate = dimethylallyl diphosphate [RHEA:23284]

Pathway: dimethylallyl diphosphate biosynthesis (isoprenoid biosynthesis) in Rhodotorula graminis WP1.
